A KEGG organism pathway
Organism: Nitrosomonas ureae (Prokaryotes > Bacteria > Betaproteobacteria > Nitrosomonas)
Derived from the reference map by orthology, which does not show that the pathway is active here.

[Genes]
* ATY38_11665: hypothetical protein [K02851; EC 2.7.8.33, 2.7.8.35]
* ATY38_04190: glycosyl transferase [K02851; EC 2.7.8.33, 2.7.8.35]

This pathway is O-Antigen repeat unit biosynthesis - Nitrosomonas ureae.
KEGG pathway nur00542
Class: Metabolism > Glycan biosynthesis and metabolism
